A KEGG organism pathway
Organism: Labrenzia sp. THAF35 (Prokaryotes > Bacteria > Alphaproteobacteria > Labrenzia)
Projected from a reference pathway through KEGG orthologs, so not all of it need apply to this organism.

## Reaction sequence 1 (genes listed for only part of it)
1) GTP => Formamidopyrimidine nucleoside triphosphate. GTP + H2O <=> Formamidopyrimidine nucleoside triphosphate (R00428, EC 3.5.4.16). Catalysed by GTP cyclohydrolase IA: folE (FIU93_18045).
2) Formamidopyrimidine nucleoside triphosphate => 2,5-Diaminopyrimidine nucleoside triphosphate. Formamidopyrimidine nucleoside triphosphate + H2O <=> 2,5-Diaminopyrimidine nucleoside triphosphate + Formate (R05046, EC 3.5.4.16). Catalysed by GTP cyclohydrolase IA: folE.
3) 2,5-Diaminopyrimidine nucleoside triphosphate <=> 2,5-Diamino-6-(5'-triphosphoryl-3',4'-trihydroxy-2'-oxopentyl)-amino-4-oxopyrimidine (R05048, EC 3.5.4.16). Catalysed by GTP cyclohydrolase IA: folE.
4) 2,5-Diamino-6-(5'-triphosphoryl-3',4'-trihydroxy-2'-oxopentyl)-amino-4-oxopyrimidine => 7,8-Dihydroneopterin 3'-triphosphate. 7,8-Dihydroneopterin 3'-triphosphate + H2O <=> 2,5-Diamino-6-(5'-triphosphoryl-3',4'-trihydroxy-2'-oxopentyl)-amino-4-oxopyrimidine (R04639, EC 3.5.4.16). Catalysed by GTP cyclohydrolase IA: folE.
5) 7,8-Dihydroneopterin 3'-triphosphate => Dihydroneopterin phosphate. Reaction R04638. No gene is listed for this step.
6) Dihydroneopterin phosphate => 7,8-Dihydroneopterin. Reaction R04621. No gene is listed for this step.
Alternative to steps 5-6: 7,8-Dihydroneopterin 3'-triphosphate => 7,8-Dihydroneopterin. 7,8-Dihydroneopterin 3'-triphosphate + 3 H2O <=> 7,8-Dihydroneopterin + 3 Orthophosphate (R04620, EC 3.1.3.1). Catalysed by alkaline phosphatase: phoA (FIU93_10985); alkaline phosphatase D: phoD (FIU93_08290).
7) 7,8-Dihydroneopterin => 6-(Hydroxymethyl)-7,8-dihydropterin. 7,8-Dihydroneopterin <=> Glycolaldehyde + 6-(Hydroxymethyl)-7,8-dihydropterin (R03504, EC 4.1.2.25). Catalysed by 7,8-dihydroneopterin aldolase/epimerase/oxygenase: folB (FIU93_09535).
8) 6-(Hydroxymethyl)-7,8-dihydropterin => 6-Hydroxymethyl-7,8-dihydropterin diphosphate. ATP + 6-(Hydroxymethyl)-7,8-dihydropterin <=> AMP + 6-Hydroxymethyl-7,8-dihydropterin diphosphate (R03503, EC 2.7.6.3). Catalysed by 2-amino-4-hydroxy-6-hydroxymethyldihydropteridine diphosphokinase: folK (FIU93_08300).
9) From the product of step 7: 6-(Hydroxymethyl)-7,8-dihydropterin => Dihydropteroate. 6-(Hydroxymethyl)-7,8-dihydropterin + 4-Aminobenzoate <=> Dihydropteroate + H2O (R03066, EC 2.5.1.15). Catalysed by dihydropteroate synthase: folP1 (FIU93_08295), folP2 (FIU93_09540).
10) From the product of step 8: 6-Hydroxymethyl-7,8-dihydropterin diphosphate => Dihydropteroate. 6-Hydroxymethyl-7,8-dihydropterin diphosphate + 4-Aminobenzoate <=> Diphosphate + Dihydropteroate (R03067, EC 2.5.1.15). Catalysed by dihydropteroate synthase: folP1, folP2.
11) Dihydropteroate => Dihydrofolate. ATP + Dihydropteroate + L-Glutamate <=> ADP + Orthophosphate + Dihydrofolate (R02237, EC 6.3.2.12, 6.3.2.17). Catalysed by dihydrofolate synthase / folylpolyglutamate synthase: fgs (FIU93_05770).
12) Dihydrofolate <=> Tetrahydrofolate. Tetrahydrofolate + NAD+ <=> Dihydrofolate + NADH + H+ (R00936, EC 1.5.1.3). Catalysed by dihydrofolate reductase: dhfrIII (FIU93_15005). Alternatively: Tetrahydrofolate + NADP+ <=> Dihydrofolate + NADPH + H+ (R00939, EC 1.5.1.3). Catalysed by dihydrofolate reductase: dhfrIII.

## Reaction sequence 2
1) GTP => Formamidopyrimidine nucleoside triphosphate. Reaction R00428 (folE), as in step 1 of reaction sequence 1.
2) Formamidopyrimidine nucleoside triphosphate => 2,5-Diaminopyrimidine nucleoside triphosphate. Reaction R05046 (folE), as in step 2 of reaction sequence 1.
3) 2,5-Diaminopyrimidine nucleoside triphosphate => 2,5-Diamino-6-(5'-triphosphoryl-3',4'-trihydroxy-2'-oxopentyl)-amino-4-oxopyrimidine. Reaction R05048 (folE), as in step 3 of reaction sequence 1.
4) 2,5-Diamino-6-(5'-triphosphoryl-3',4'-trihydroxy-2'-oxopentyl)-amino-4-oxopyrimidine => 7,8-Dihydroneopterin 3'-triphosphate. Reaction R04639 (folE), as in step 4 of reaction sequence 1.
5) 7,8-Dihydroneopterin 3'-triphosphate => 6-Carboxy-5,6,7,8-tetrahydropterin. 7,8-Dihydroneopterin 3'-triphosphate + H2O <=> 6-Carboxy-5,6,7,8-tetrahydropterin + Acetaldehyde + Triphosphate (R09959, EC 4.1.2.50). Catalysed by 6-pyruvoyltetrahydropterin/6-carboxytetrahydropterin synthase: queD (FIU93_07945).
6) 6-Carboxy-5,6,7,8-tetrahydropterin => 7-Carboxy-7-carbaguanine. 6-Carboxy-5,6,7,8-tetrahydropterin <=> 7-Carboxy-7-carbaguanine + Ammonia (R10002, EC 4.3.99.3). Catalysed by 7-carboxy-7-deazaguanine synthase: queE (FIU93_07940).
7) 7-Carboxy-7-carbaguanine => 7-Cyano-7-carbaguanine. 2 ATP + Ammonia + 7-Carboxy-7-carbaguanine <=> 2 AMP + 2 Diphosphate + 7-Cyano-7-carbaguanine (R09978, EC 6.3.4.20). Catalysed by 7-cyano-7-deazaguanine synthase: queC1 (FIU93_07950).
8) 7-Cyano-7-carbaguanine => 7-Aminomethyl-7-carbaguanine. 7-Aminomethyl-7-carbaguanine + 2 NADP+ <=> 7-Cyano-7-carbaguanine + 2 NADPH + 2 H+ (R07605, EC 1.7.1.13). Catalysed by 7-cyano-7-deazaguanine reductase: queF (FIU93_07935).

## Reaction sequence 3
1) GTP => (8S)-3',8-Cyclo-7,8-dihydroguanosine 5'-triphosphate. GTP + S-Adenosyl-L-methionine + Reduced acceptor <=> (8S)-3',8-Cyclo-7,8-dihydroguanosine 5'-triphosphate + 5'-Deoxyadenosine + L-Methionine + Acceptor (R09394, EC 4.1.99.22). Catalysed by GTP 3',8-cyclase: moaA (FIU93_22340).
2) (8S)-3',8-Cyclo-7,8-dihydroguanosine 5'-triphosphate => Precursor Z. (8S)-3',8-Cyclo-7,8-dihydroguanosine 5'-triphosphate + H2O <=> Precursor Z + Diphosphate (R11372, EC 4.6.1.17). Catalysed by cyclic pyranopterin monophosphate synthase: moaC (FIU93_19900).
3) Precursor Z => Molybdopterin. Precursor Z + 2 Thiocarboxy-[sulfur-carrier protein] <=> Molybdopterin + 2 Sulfur-carrier protein (R09395, EC 2.8.1.12). Catalysed by molybdopterin synthase catalytic subunit: moaE (FIU93_13145).
4) Molybdopterin => Adenylated molybdopterin. ATP + Molybdopterin <=> Diphosphate + Adenylated molybdopterin (R09726, EC 2.7.7.75). Catalysed by molybdopterin adenylyltransferase: moaB (FIU93_00415).
5) Adenylated molybdopterin => Molybdoenzyme molybdenum cofactor. Adenylated molybdopterin + Molybdate <=> Molybdoenzyme molybdenum cofactor + AMP + H2O (R09735, EC 2.10.1.1). Catalysed by molybdopterin molybdotransferase: moeA1 (FIU93_19895), moeA2 (FIU93_22390).

## Further reactions
GTP => 2,5-Diamino-6-(5-phospho-D-ribosylamino)pyrimidin-4(3H)-one. GTP + 4 H2O <=> Formate + 2,5-Diamino-6-(5-phospho-D-ribosylamino)pyrimidin-4(3H)-one + 2 Orthophosphate (R00425, EC 3.5.4.25). Catalysed by 3,4-dihydroxy 2-butanone 4-phosphate synthase / GTP cyclohydrolase II: ribBA (FIU93_28685).
7,8-Dihydroneopterin 3'-triphosphate => 6-Pyruvoyltetrahydropterin. 7,8-Dihydroneopterin 3'-triphosphate <=> 6-Pyruvoyltetrahydropterin + Triphosphate (R04286, EC 4.2.3.12). Catalysed by 6-pyruvoyltetrahydropterin/6-carboxytetrahydropterin synthase: queD.
7,8-Dihydroneopterin => 7,8-Dihydroxanthopterin. 7,8-Dihydroneopterin + Oxygen <=> 7,8-Dihydroxanthopterin + Formate + Glycolaldehyde (R11037, EC 1.13.11.81). Catalysed by 7,8-dihydroneopterin aldolase/epimerase/oxygenase: folB.
7,8-Dihydroneopterin <=> 7,8-Dihydromonapterin (R11073, EC 5.1.99.8). Catalysed by 7,8-dihydroneopterin aldolase/epimerase/oxygenase: folB.
Dihydrofolate <=> Folate. Dihydrofolate + NAD+ <=> Folate + NADH + H+ (R02235, EC 1.5.1.3). Catalysed by dihydrofolate reductase: dhfrIII.
Folate => Tetrahydrofolate. Tetrahydrofolate + 2 NAD+ <=> Folate + 2 NADH + 2 H+ (R00937, EC 1.5.1.3). Catalysed by dihydrofolate reductase: dhfrIII.
Tetrahydrofolate <=> THF-L-glutamate. ATP + Tetrahydrofolate + L-Glutamate <=> ADP + Orthophosphate + THF-L-glutamate (R00942, EC 6.3.2.17). Catalysed by dihydrofolate synthase / folylpolyglutamate synthase: fgs.
Folate => Tetrahydrofolate. Tetrahydrofolate + 2 NADP+ <=> Folate + 2 NADPH + 2 H+ (R00940, EC 1.5.1.3). Catalysed by dihydrofolate reductase: dhfrIII.
Dihydrofolate <=> Folate. Dihydrofolate + NADP+ <=> Folate + NADPH + H+ (R02236, EC 1.5.1.3). Catalysed by dihydrofolate reductase: dhfrIII.
4a-Hydroxytetrahydrobiopterin => Dihydrobiopterin. 4a-Hydroxytetrahydrobiopterin <=> Dihydrobiopterin + H2O (R04734, EC 4.2.1.96). Catalysed by 4a-hydroxytetrahydrobiopterin dehydratase: phhB (FIU93_07740).
7,8-Dihydrobiopterin => Tetrahydrobiopterin. Tetrahydrobiopterin + NADP+ <=> 7,8-Dihydrobiopterin + NADPH + H+ (R11765, EC 1.5.1.3). Catalysed by dihydrofolate reductase: dhfrIII.
Molybdoenzyme molybdenum cofactor => Guanylyl molybdenum cofactor. Molybdoenzyme molybdenum cofactor + GTP <=> Guanylyl molybdenum cofactor + Diphosphate (R11581, EC 2.7.7.77). Catalysed by molybdenum cofactor guanylyltransferase: mobA2 (FIU93_22380).
Chorismate => 4-Amino-4-deoxychorismate. Chorismate + L-Glutamine <=> 4-Amino-4-deoxychorismate + L-Glutamate (R01716, EC 2.6.1.85). Catalysed by para-aminobenzoate synthetase / 4-amino-4-deoxychorismate lyase: pabB (FIU93_02560).
4-Amino-4-deoxychorismate => 4-Aminobenzoate. 4-Amino-4-deoxychorismate <=> 4-Aminobenzoate + Pyruvate (R05553, EC 4.1.3.38). Catalysed by para-aminobenzoate synthetase / 4-amino-4-deoxychorismate lyase: pabB.
5,6,7,8-Tetrahydromethanopterin => Tetrahydrosarcinapterin. ATP + 5,6,7,8-Tetrahydromethanopterin + L-Glutamate <=> ADP + Orthophosphate + Tetrahydrosarcinapterin (R09594, EC 6.3.2.33). Catalysed by tetrahydromethanopterin:alpha-L-glutamate ligase: lysX (FIU93_11455).
THF-polyglutamate <=> THF-polyglutamate. ATP + THF-polyglutamate(n) + L-Glutamate <=> ADP + Orthophosphate + THF-polyglutamate(n+1) (R04241, EC 6.3.2.17). Catalysed by dihydrofolate synthase / folylpolyglutamate synthase: fgs.

## Compounds on the reference map, across all species
GTP; Tetrahydrofolate; 5-Phospho-alpha-D-ribose 1-diphosphate; 4-Hydroxybenzoate; Chorismate; Glycolaldehyde; Dihydrobiopterin; Tetrahydrobiopterin; Dihydrofolate; Folate; 4-Aminobenzoate; Sepiapterin; Dihydropteroate; 5,6,7,8-Tetrahydromethanopterin; 6-(Hydroxymethyl)-7,8-dihydropterin; 2,5-Diamino-6-(5-phospho-D-ribosylamino)pyrimidin-4(3H)-one; Pyrimidodiazepine; 7,8-Dihydrobiopterin; THF-polyglutamate; 6-Pyruvoyltetrahydropterin; 6-Lactoyl-5,6,7,8-tetrahydropterin; 6-Hydroxymethyl-7,8-dihydropterin diphosphate; 7,8-Dihydroneopterin; 7,8-Dihydroneopterin 3'-triphosphate; Formamidopyrimidine nucleoside triphosphate; 2,5-Diaminopyrimidine nucleoside triphosphate; Molybdopterin; Dihydroneopterin phosphate; Neopterin; 7,8-Dihydromethanopterin; 2,5-Diamino-6-(5'-triphosphoryl-3',4'-trihydroxy-2'-oxopentyl)-amino-4-oxopyrimidine; Biopterin; THF-L-glutamate; 4-Amino-4-deoxychorismate; 4a-Hydroxytetrahydrobiopterin; 7-Cyano-7-carbaguanine; 7-Aminomethyl-7-carbaguanine; Molybdoenzyme molybdenum cofactor; Precursor Z; Tetrahydrosarcinapterin; Adenylated molybdopterin; Guanylyl molybdenum cofactor; 6-Carboxy-5,6,7,8-tetrahydropterin; 7-Carboxy-7-carbaguanine; L-threo-Tetrahydrobiopterin; 4-(beta-D-Ribofuranosyl)aniline 5'-phosphate; N-[(7,8-Dihydropterin-6-yl)methyl]-4-(beta-D-ribofuranosyl)aniline 5'-phosphate; 7,8-Dihydroneopterin 2'-phosphate; 7,8-Dihydroneopterin 2',3'-cyclic phosphate; 5,6,7,8-Tetrahydromonapterin; 7,8-Dihydromonapterin; 7,8-Dihydroxanthopterin; 7,8-Dihydromonapterin 3'-triphosphate; 4-(beta-D-Ribofuranosyl)phenol 5'-phosphate; (8S)-3',8-Cyclo-7,8-dihydroguanosine 5'-triphosphate; Cytidylyl molybdenum cofactor; Thio-molybdenum cofactor; 6-(1'-Hydroxy-2'-oxopropyl)-tetrahydropterin

The pathway described above: Folate biosynthesis - Labrenzia sp. THAF35
KEGG pathway labt00790
Class: Metabolism > Metabolism of cofactors and vitamins

## Modules complete in this genome
Tetrahydrofolate biosynthesis, GTP => THF (M00126)
Molybdenum cofactor biosynthesis, GTP => molybdenum cofactor (M00880)
PreQ1 biosynthesis, GTP => 7-Aminomethyl-7-deazaguanine (M00988)

## Related pathways
Purine metabolism; Benzoate degradation; Phenylalanine, tyrosine and tryptophan biosynthesis; One carbon pool by folate; Methane metabolism
